Acarbose and validamycin biosynthesis - Acidihalobacter prosperus
KEGG pathway aprs00525
Organism: Acidihalobacter prosperus (Prokaryotes > Bacteria > other Gammaproteobacteria > Acidihalobacter)
Derived from the reference map by orthology, which does not show that the pathway is active here.
Class: Metabolism > Biosynthesis of other secondary metabolites

Reactions
  D-Glucose 1-phosphate => dTDP-glucose. dTTP + D-Glucose 1-phosphate <=> Diphosphate + dTDP-glucose (R02328, EC 2.7.7.24). Catalysed by glucose-1-phosphate thymidylyltransferase: BI364_12450.
  dTDP-glucose => dTDP-4-oxo-6-deoxy-D-glucose. dTDP-glucose <=> dTDP-4-oxo-6-deoxy-D-glucose + H2O (R06513, EC 4.2.1.46). Catalysed by dTDP-glucose 4,6-dehydratase: BI364_12425.

Compounds on the reference map, across all species
D-Glucose 1-phosphate; dTDP-glucose; dTDP-4-amino-4,6-dideoxy-D-glucose; Acarbose; dTDP-4-oxo-6-deoxy-D-glucose; Validamycin A; 2-epi-5-epi-Valiolone; 2-epi-5-epi-Valiolone 7-phosphate; 5-epi-Valiolone 7-phosphate; 5-epi-Valiolone; 2-Keto-5-epi-valiolone; Valienone; Valienone 7-phosphate; Salbostatin; Cetoniacytone A; Validoxylamine A; alpha-D-Sedoheptulopyranose 7-phosphate; Acarbose 7IV-phosphate; 5-epi-Valiolol 7-phosphate; 1-epi-Valienol 7-phosphate; 1,7-Diphospho-1-epi-valienol; NDP-1-epi-valienol 7-phosphate; dTDP-acarviose-7-phosphate; 1-epi-Valienol 1-phosphate; NDP-1-epi-valienol; Salbostatin 6'-phosphate; Validamine 7-phosphate; Validone 7-phosphate; Validoxylamine A 7'-phosphate; 2-Amino-5-epi-valiolone; 2-Aminovalienone; Cetoniacytone B; Validamycin B; Valienol 1-phosphate; GDP-valienol; Valienol 7-phosphate

Related pathways
  Pentose phosphate pathway; Amino sugar and nucleotide sugar metabolism
